Molybdopterin biosynthesis in Clostridium botulinum A ATCC 3502

Genome GCF_000063585.1 (Clostridia); 8 of 12 orthologous groups present.

- ModA, ABC-type molybdate transport system, periplasmic component (COG0725): CBO_RS04945 (WP_011948645.1, 266 aa), CBO_RS07380 (WP_011949046.1, 271 aa)
- ModB, ABC-type molybdate transport system, permease component (COG4149): CBO_RS07385 (WP_011949047.1, 223 aa)
- MoaA, GTP 3',8-cyclase MoaA (COG2896; EC 4.1.99.22): CBO_RS09525 (WP_011986479.1, 319 aa)
- MoaC, Molybdenum cofactor biosynthesis enzyme MoaC (COG0315; EC 4.6.1.17): CBO_RS09520 (WP_011986478.1, 159 aa)
- MoaD, Molybdopterin synthase sulfur carrier subunit MoaD (COG1977; EC 2.8.1.12): CBO_RS09500 (WP_003358284.1, 75 aa)
- ThiF, Molybdopterin biosynthesis adenylyltransferase (COG0476; EC 2.7.7.80): CBO_RS09495 (WP_011986474.1, 227 aa)
- MoeA, Molybdopterin Mo-transferase (COG0303; EC 2.10.1.1): CBO_RS04940 (WP_011948644.1, 340 aa), CBO_RS09530 (WP_011986480.1, 634 aa), CBO_RS09535 (WP_011986481.1, 408 aa)
- MoaB, Molybdopterin adenylyltransferase MoaB/MogA (COG0521; EC 2.7.7.75): CBO_RS09540 (WP_011986482.1, 162 aa)
Not found in this genome: ModC (COG4148), MoaE (COG0314), MobA (COG0746), MobB (COG1763)
